Biosynthesis of amino acids in Henningerozyma blattae (part 2 of 2)
Subsystem of ecModel_batch_curated (Yeast-Species-GEMs, ec_Tetrapisispora_blattae_GEM), a genome-scale metabolic model of Henningerozyma blattae. It holds 255 reactions and 99 genes.

reaction | equation | compartment | EC | gene rule | PMID
glycine hydroxymethyltransferase (reversible) (No3) | 1.7581e-05 prot_I2H300 + pmet_r_0502_REV → L-serine + THF | cytoplasm | - | I2H300_TETBL | -
O-acetylhomoserine (thiol)-lyase | methanethiol + O-acetyl-L-homoserine → acetate + H+ + L-methionine | cytoplasm | 2.5.1.47, 2.5.1.49 | I2H1I5_TETBL | -
methionine adenosyltransferase (No1) | ATP + H2O + L-methionine + 7.21501e-10 prot_I2GXN7 → diphosphate + phosphate + S-adenosyl-L-methionine | cytoplasm | - | I2GXN7_TETBL | -
O-acetylhomoserine (thiol)-lyase | hydrogen sulfide + O-acetyl-L-homoserine → acetate + H+ + L-homocysteine | cytoplasm | 2.5.1.47, 2.5.1.49 | I2H1I5_TETBL | -
5-methyltetrahydropteroyltriglutamate-homocysteine S-methyltransferase | 5-methyltetrahydropteroyltri-L-glutamic acid + L-homocysteine → L-methionine + tetrahydropteroyltri-L-glutamic acid | cytoplasm | 2.1.1.14 | I2H8K9_TETBL | -
methionine synthase | 5-methyltetrahydrofolate + L-homocysteine → H+ + L-methionine + THF | cytoplasm | 2.1.1.14 | I2H8K9_TETBL | -
1-(5-phosphoribosyl)-5-[(5-phosphoribosylamino)methylideneamino)imidazole-4-carboxamide isomerase (No1) | 1-(5-phospho-D-ribosyl)-5-[(5-phospho-D-ribosylamino)methylideneamino]imidazole-4-carboxamide + 8.6806e-06 prot_I2H9U7 → 5-[(5-phospho-1-deoxy-D-ribulos-1-ylamino)methylideneamino]-1-(5-phospho-D-ribosyl)imidazole-4-carboxamide | cytoplasm | - | I2H9U7_TETBL | -
2-deoxy-D-arabino-heptulosonate 7-phosphate synthetase (arm) | D-erythrose 4-phosphate + H2O + phosphoenolpyruvate → pmet_r_0020 | mitochondrion | - | I2H4K9_TETBL or I2GV31_TETBL | -
2-deoxy-D-arabino-heptulosonate 7-phosphate synthetase (No1) | pmet_r_0020 [mitochondrion] + 2.3742e-05 prot_I2H4K9 [cytoplasm] → 7-phospho-2-dehydro-3-deoxy-D-arabino-heptonic acid [mitochondrion] + phosphate [mitochondrion] | several | - | I2H4K9_TETBL | -
2-deoxy-D-arabino-heptulosonate 7-phosphate synthetase (No2) | pmet_r_0020 [mitochondrion] + 2.3742e-05 prot_I2GV31 [cytoplasm] → 7-phospho-2-dehydro-3-deoxy-D-arabino-heptonic acid [mitochondrion] + phosphate [mitochondrion] | several | - | I2GV31_TETBL | -
2-oxo-4-methyl-3-carboxypentanoate decarboxylation (arm) | (2S)-2-isopropyl-3-oxosuccinate + H+ → pmet_r_0030 | mitochondrion | - | I2H598_TETBL or I2GXJ8_TETBL | -
2-oxo-4-methyl-3-carboxypentanoate decarboxylation (No1) | 2.2474e-07 prot_I2H598 [cytoplasm] + pmet_r_0030 [mitochondrion] → 4-methyl-2-oxopentanoate [mitochondrion] + CO2 [mitochondrion] | several | - | I2H598_TETBL | -
leucine transaminase (reversible) (arm) | 4-methyl-2-oxopentanoate + L-glutamate → pmet_r_0700_REV | mitochondrion | - | I2H598_TETBL or I2GXJ8_TETBL | -
leucine transaminase (reversible) (No1) | 2.584e-07 prot_I2H598 [cytoplasm] + pmet_r_0700_REV [mitochondrion] → 2-oxoglutarate [mitochondrion] + L-leucine [mitochondrion] | several | - | I2H598_TETBL | -
L-alanine transaminase | 2-oxoglutarate + L-alanine → L-glutamate + pyruvate | mitochondrion | 2.6.1.2 | I2H643_TETBL or I2H546_TETBL or I2H6V5_TETBL | -
acteylornithine transaminase | 2-acetamido-5-oxopentanoate + L-glutamate → 2-oxoglutarate + N(2)-acetyl-L-ornithine | mitochondrion | 2.6.1.11 | I2H7G1_TETBL | -
homocitrate synthase | 2-oxoglutarate + acetyl-CoA + H2O → CoA + H+ + homocitrate | mitochondrion | 2.3.3.14 | I2GW85_TETBL | -
2-methylcitrate dehydratase | homocitrate → but-1-ene-1,2,4-tricarboxylic acid + H2O | mitochondrion | 4.2.1.36 | I2GUZ4_TETBL | -
2-methylcitrate dehydratase (reversible) | but-1-ene-1,2,4-tricarboxylic acid + H2O → homocitrate | mitochondrion | 4.2.1.36 | I2GUZ4_TETBL | -
homoacontinate hydratase (arm) | but-1-ene-1,2,4-tricarboxylic acid + H2O → pmet_r_0542 | mitochondrion | - | I2H0B0_TETBL or I2GUZ4_TETBL or I2H9K6_TETBL | -
homoacontinate hydratase (No1) | 0.00037037 prot_I2H0B0 [cytoplasm] + pmet_r_0542 [mitochondrion] → homoisocitrate [mitochondrion] | several | - | I2H0B0_TETBL | -
homoisocitrate dehydrogenase | homoisocitrate + NAD → 2-oxoadipic acid + CO2 + H+ + NADH | mitochondrion | 1.1.1.87 | I2GZ68_TETBL | -
homoacontinate hydratase (reversible) (arm) | homoisocitrate → pmet_r_0542_REV | mitochondrion | - | I2H0B0_TETBL or I2GUZ4_TETBL or I2H9K6_TETBL | -
homoacontinate hydratase (reversible) (No1) | 1.382e-10 prot_I2H0B0 [cytoplasm] + pmet_r_0542_REV [mitochondrion] → but-1-ene-1,2,4-tricarboxylic acid [mitochondrion] + H2O [mitochondrion] | several | - | I2H0B0_TETBL | -
homoacontinate hydratase (reversible) (No2) | 1.382e-10 prot_I2GUZ4 [cytoplasm] + pmet_r_0542_REV [mitochondrion] → but-1-ene-1,2,4-tricarboxylic acid [mitochondrion] + H2O [mitochondrion] | several | - | I2GUZ4_TETBL | -
homoacontinate hydratase (reversible) (No3) | 1.382e-10 prot_I2H9K6 [cytoplasm] + pmet_r_0542_REV [mitochondrion] → but-1-ene-1,2,4-tricarboxylic acid [mitochondrion] + H2O [mitochondrion] | several | - | I2H9K6_TETBL | -
homoacontinate hydratase (No2) | pmet_r_0542 [mitochondrion] + 0.00037037 prot_I2GUZ4 [cytoplasm] → homoisocitrate [mitochondrion] | several | - | I2GUZ4_TETBL | -
homoacontinate hydratase (No3) | 0.00037037 prot_I2H9K6 [cytoplasm] + pmet_r_0542 [mitochondrion] → homoisocitrate [mitochondrion] | several | - | I2H9K6_TETBL | -
isoleucine transaminase (arm) | 2-oxoglutarate + L-isoleucine → pmet_r_0664 | mitochondrion | - | I2H598_TETBL or I2GXJ8_TETBL | -
isoleucine transaminase (No1) | 2.584e-07 prot_I2H598 [cytoplasm] + pmet_r_0664 [mitochondrion] → (S)-3-methyl-2-oxopentanoate [mitochondrion] + L-glutamate [mitochondrion] | several | - | I2H598_TETBL | -
isoleucine transaminase (reversible) (arm) | (S)-3-methyl-2-oxopentanoate + L-glutamate → pmet_r_0664_REV | mitochondrion | - | I2H598_TETBL or I2GXJ8_TETBL | -
isoleucine transaminase (reversible) (No1) | 2.584e-07 prot_I2H598 [cytoplasm] + pmet_r_0664_REV [mitochondrion] → 2-oxoglutarate [mitochondrion] + L-isoleucine [mitochondrion] | several | - | I2H598_TETBL | -
L-erythro-4-hydroxyglutamate:2-oxoglutarate aminotransferase (No1) | 2-oxoglutarate [mitochondrion] + erythro-4-hydroxy-L-glutamic acid [mitochondrion] + 8.6266e-07 prot_I2H8S6 [cytoplasm] → 4-hydroxy-2-oxoglutarate [mitochondrion] + L-glutamate [mitochondrion] | several | - | I2H8S6_TETBL | -
L-alanine transaminase (reversible) | L-glutamate + pyruvate → 2-oxoglutarate + L-alanine | mitochondrion | 2.6.1.2 | I2H643_TETBL or I2H546_TETBL or I2H6V5_TETBL | -
leucine transaminase (arm) | 2-oxoglutarate + L-leucine → pmet_r_0700 | mitochondrion | - | I2H598_TETBL or I2GXJ8_TETBL | -
leucine transaminase (No1) | 3.0933e-07 prot_I2H598 [cytoplasm] + pmet_r_0700 [mitochondrion] → 4-methyl-2-oxopentanoate [mitochondrion] + L-glutamate [mitochondrion] | several | - | I2H598_TETBL | -
aspartate transaminase (No1) | L-glutamate [mitochondrion] + oxaloacetate [mitochondrion] + 4.8393e-07 prot_I2H8S6 [cytoplasm] → 2-oxoglutarate [mitochondrion] + L-aspartate [mitochondrion] | several | - | I2H8S6_TETBL | -
valine transaminase, mitochondiral (arm) | 2-oxoglutarate + L-valine → pmet_r_1088 | mitochondrion | - | I2H598_TETBL or I2GXJ8_TETBL | -
valine transaminase, mitochondiral (No1) | 2.2474e-07 prot_I2H598 [cytoplasm] + pmet_r_1088 [mitochondrion] → 3-methyl-2-oxobutanoate [mitochondrion] + L-glutamate [mitochondrion] | several | - | I2H598_TETBL | -
2-isopropylmalate synthase | 3-methyl-2-oxobutanoate + acetyl-CoA + H2O → 2-isopropylmalate + CoA + H+ | mitochondrion | 2.3.3.13 | I2GXX6_TETBL | -
valine transaminase, mitochondiral (reversible) (arm) | 3-methyl-2-oxobutanoate + L-glutamate → pmet_r_1088_REV | mitochondrion | - | I2H598_TETBL or I2GXJ8_TETBL | -
valine transaminase, mitochondiral (reversible) (No1) | 2.584e-07 prot_I2H598 [cytoplasm] + pmet_r_1088_REV [mitochondrion] → 2-oxoglutarate [mitochondrion] + L-valine [mitochondrion] | several | - | I2H598_TETBL | -
valine transaminase, mitochondiral (reversible) (No2) | 2.584e-07 prot_I2GXJ8 [cytoplasm] + pmet_r_1088_REV [mitochondrion] → 2-oxoglutarate [mitochondrion] + L-valine [mitochondrion] | several | - | I2GXJ8_TETBL | -
N-acteylglutamate synthase (arm) | acetyl-CoA + L-glutamate → pmet_r_0761 | mitochondrion | - | I2H126_TETBL or I2H0J2_TETBL | -
N-acteylglutamate synthase (No1) | pmet_r_0761 [mitochondrion] + 1.1273e-06 prot_I2H126 [cytoplasm] → CoA [mitochondrion] + H+ [mitochondrion] + N-acetyl-L-glutamate [mitochondrion] | several | - | I2H126_TETBL | -
acetylglutamate kinase | ATP + N-acetyl-L-glutamate → ADP + N-acetyl-L-gamma-glutamyl phosphate | mitochondrion | 1.2.1.38, 2.7.2.8 | I2H1L3_TETBL | -
N-acetyl-g-glutamyl-phosphate reductase | H+ + N-acetyl-L-gamma-glutamyl phosphate + NADPH → 2-acetamido-5-oxopentanoate + NADP(+) + phosphate | mitochondrion | 1.2.1.38, 2.7.2.8 | I2H1L3_TETBL | -
isocitrate dehydrogenase (arm) | isocitrate + NADP(+) → pmet_r_2131 | mitochondrion | - | I2H0P2_TETBL or I2GWT9_TETBL | -
isocitrate dehydrogenase (No1) | 4.7646e-06 prot_I2H0P2 [cytoplasm] + pmet_r_2131 [mitochondrion] → 2-oxoglutarate [mitochondrion] + CO2 [mitochondrion] + NADPH [mitochondrion] | several | - | I2H0P2_TETBL | -
isocitrate dehydrogenase (No2) | 4.7646e-06 prot_I2GWT9 [cytoplasm] + pmet_r_2131 [mitochondrion] → 2-oxoglutarate [mitochondrion] + CO2 [mitochondrion] + NADPH [mitochondrion] | several | - | I2GWT9_TETBL | -
N-acteylglutamate synthase (reversible) (arm) | CoA + H+ + N-acetyl-L-glutamate → pmet_r_0761_REV | mitochondrion | - | I2H126_TETBL or I2H0J2_TETBL | -
N-acteylglutamate synthase (reversible) (No1) | 1.1273e-06 prot_I2H126 [cytoplasm] + pmet_r_0761_REV [mitochondrion] → acetyl-CoA [mitochondrion] + L-glutamate [mitochondrion] | several | - | I2H126_TETBL | -
citrate synthase | acetyl-CoA + H2O + oxaloacetate → citrate + CoA + H+ | mitochondrion | 2.3.3.1 | I2H3H6_TETBL or I2H1R7_TETBL | -
citrate to cis-aconitate(3-) (arm) | citrate → pmet_r_0302 | mitochondrion | - | I2H0B0_TETBL or I2H9K6_TETBL | -
citrate to cis-aconitate(3-) (No1) | 1.382e-10 prot_I2H0B0 [cytoplasm] + pmet_r_0302 [mitochondrion] → cis-aconitate [mitochondrion] + H2O [mitochondrion] | several | - | I2H0B0_TETBL | -
cis-aconitate(3-) to isocitrate (arm) | cis-aconitate + H2O → pmet_r_0280 | mitochondrion | - | I2H0B0_TETBL or I2H9K6_TETBL | -
cis-aconitate(3-) to isocitrate (No1) | pmet_r_0280 [mitochondrion] + 1.382e-10 prot_I2H0B0 [cytoplasm] → isocitrate [mitochondrion] | several | - | I2H0B0_TETBL | -
isocitrate dehydrogenase (NAD+) | isocitrate + NAD → 2-oxoglutarate + CO2 + NADH | mitochondrion | 1.1.1.41 | I2GZG0_TETBL and I2GY64_TETBL | -
cis-aconitate(3-) to isocitrate (reversible) (arm) | isocitrate → pmet_r_0280_REV | mitochondrion | - | I2H0B0_TETBL or I2H9K6_TETBL | -
cis-aconitate(3-) to isocitrate (reversible) (No1) | 1.382e-10 prot_I2H0B0 [cytoplasm] + pmet_r_0280_REV [mitochondrion] → cis-aconitate [mitochondrion] + H2O [mitochondrion] | several | - | I2H0B0_TETBL | -
citrate to cis-aconitate(3-) (reversible) (arm) | cis-aconitate + H2O → pmet_r_0302_REV | mitochondrion | - | I2H0B0_TETBL or I2H9K6_TETBL | -
citrate to cis-aconitate(3-) (reversible) (No1) | 1.382e-10 prot_I2H0B0 [cytoplasm] + pmet_r_0302_REV [mitochondrion] → citrate [mitochondrion] | several | - | I2H0B0_TETBL | -
citrate to cis-aconitate(3-) (reversible) (No2) | 1.382e-10 prot_I2H9K6 [cytoplasm] + pmet_r_0302_REV [mitochondrion] → citrate [mitochondrion] | several | - | I2H9K6_TETBL | -
cis-aconitate(3-) to isocitrate (reversible) (No2) | 1.382e-10 prot_I2H9K6 [cytoplasm] + pmet_r_0280_REV [mitochondrion] → cis-aconitate [mitochondrion] + H2O [mitochondrion] | several | - | I2H9K6_TETBL | -
cis-aconitate(3-) to isocitrate (No2) | pmet_r_0280 [mitochondrion] + 1.382e-10 prot_I2H9K6 [cytoplasm] → isocitrate [mitochondrion] | several | - | I2H9K6_TETBL | -
citrate to cis-aconitate(3-) (No2) | 1.382e-10 prot_I2H9K6 [cytoplasm] + pmet_r_0302 [mitochondrion] → cis-aconitate [mitochondrion] + H2O [mitochondrion] | several | - | I2H9K6_TETBL | -
ornithine transacetylase (No1) | L-glutamate [mitochondrion] + N(2)-acetyl-L-ornithine [mitochondrion] + 1.1273e-06 prot_I2H0J2 [cytoplasm] → N-acetyl-L-glutamate [mitochondrion] + ornithine [mitochondrion] | several | - | I2H0J2_TETBL | -
N-acteylglutamate synthase (reversible) (No2) | 1.1273e-06 prot_I2H0J2 [cytoplasm] + pmet_r_0761_REV [mitochondrion] → acetyl-CoA [mitochondrion] + L-glutamate [mitochondrion] | several | - | I2H0J2_TETBL | -
N-acteylglutamate synthase (No2) | pmet_r_0761 [mitochondrion] + 1.1273e-06 prot_I2H0J2 [cytoplasm] → CoA [mitochondrion] + H+ [mitochondrion] + N-acetyl-L-glutamate [mitochondrion] | several | - | I2H0J2_TETBL | -
valine transaminase, mitochondiral (No2) | 2.2474e-07 prot_I2GXJ8 [cytoplasm] + pmet_r_1088 [mitochondrion] → 3-methyl-2-oxobutanoate [mitochondrion] + L-glutamate [mitochondrion] | several | - | I2GXJ8_TETBL | -
leucine transaminase (No2) | 3.0933e-07 prot_I2GXJ8 [cytoplasm] + pmet_r_0700 [mitochondrion] → 4-methyl-2-oxopentanoate [mitochondrion] + L-glutamate [mitochondrion] | several | - | I2GXJ8_TETBL | -
isoleucine transaminase (reversible) (No2) | 2.584e-07 prot_I2GXJ8 [cytoplasm] + pmet_r_0664_REV [mitochondrion] → 2-oxoglutarate [mitochondrion] + L-isoleucine [mitochondrion] | several | - | I2GXJ8_TETBL | -
isoleucine transaminase (No2) | 2.584e-07 prot_I2GXJ8 [cytoplasm] + pmet_r_0664 [mitochondrion] → (S)-3-methyl-2-oxopentanoate [mitochondrion] + L-glutamate [mitochondrion] | several | - | I2GXJ8_TETBL | -
2-aceto-2-hydroxybutanoate synthase (arm) | 2-oxobutanoate + H+ + pyruvate → pmet_r_0016 | mitochondrion | - | (I2H3M6_TETBL and I2H8U8_TETBL) or I2H8U8_TETBL | -
2-aceto-2-hydroxybutanoate synthase (No1) | pmet_r_0016 [mitochondrion] + 1.7253e-05 prot_I2H3M6 [cytoplasm] + 1.7253e-05 prot_I2H8U8 [cytoplasm] → (S)-2-acetyl-2-hydroxybutanoate [mitochondrion] + CO2 [mitochondrion] | several | - | I2H3M6_TETBL and I2H8U8_TETBL | -
ketol-acid reductoisomerase (2-aceto-2-hydroxybutanoate) (No1) | (S)-2-acetyl-2-hydroxybutanoate [mitochondrion] + H+ [mitochondrion] + NADPH [mitochondrion] + 0.00039683 prot_I2GWX5 [cytoplasm] → (2R,3R)-2,3-dihydroxy-3-methylpentanoate [mitochondrion] + NADP(+) [mitochondrion] | several | - | I2GWX5_TETBL | -
dihydroxy-acid dehydratase (2,3-dihydroxy-3-methylpentanoate) | (2R,3R)-2,3-dihydroxy-3-methylpentanoate → (S)-3-methyl-2-oxopentanoate + H2O | mitochondrion | 4.2.1.9 | I2H820_TETBL | -
2-aceto-2-hydroxybutanoate synthase (No2) | pmet_r_0016 [mitochondrion] + 1.7253e-05 prot_I2H8U8 [cytoplasm] → (S)-2-acetyl-2-hydroxybutanoate [mitochondrion] + CO2 [mitochondrion] | several | - | I2H8U8_TETBL | -
acetolactate synthase (arm) | H+ + 2 pyruvate → pmet_r_0097 | mitochondrion | - | (I2H3M6_TETBL and I2H8U8_TETBL) or I2H8U8_TETBL | -
acetolactate synthase (No1) | 3.4507e-05 prot_I2H3M6 [cytoplasm] + 3.4507e-05 prot_I2H8U8 [cytoplasm] + pmet_r_0097 [mitochondrion] → 2-acetyllactic acid [mitochondrion] + CO2 [mitochondrion] | several | - | I2H3M6_TETBL and I2H8U8_TETBL | -
acetohydroxy acid isomeroreductase (No1) | 2-acetyllactic acid [mitochondrion] + H+ [mitochondrion] + NADPH [mitochondrion] + 0.00039683 prot_I2GWX5 [cytoplasm] → (R)-2,3-dihydroxy-3-methylbutanoate [mitochondrion] + NADP(+) [mitochondrion] | several | - | I2GWX5_TETBL | -
dihydroxy-acid dehydratase (2,3-dihydroxy-3-methylbutanoate) | (R)-2,3-dihydroxy-3-methylbutanoate → 3-methyl-2-oxobutanoate + H2O | mitochondrion | 4.2.1.9 | I2H820_TETBL | -
acetolactate synthase (No2) | 3.4507e-05 prot_I2H8U8 [cytoplasm] + pmet_r_0097 [mitochondrion] → 2-acetyllactic acid [mitochondrion] + CO2 [mitochondrion] | several | - | I2H8U8_TETBL | -
leucine transaminase (reversible) (No2) | 2.584e-07 prot_I2GXJ8 [cytoplasm] + pmet_r_0700_REV [mitochondrion] → 2-oxoglutarate [mitochondrion] + L-leucine [mitochondrion] | several | - | I2GXJ8_TETBL | -
2-oxo-4-methyl-3-carboxypentanoate decarboxylation (No2) | 2.2474e-07 prot_I2GXJ8 [cytoplasm] + pmet_r_0030 [mitochondrion] → 4-methyl-2-oxopentanoate [mitochondrion] + CO2 [mitochondrion] | several | - | I2GXJ8_TETBL | -
isocitrate dehydrogenase (NADP+), peroxisomal (arm) | isocitrate + NADP(+) → pmet_r_0661 | peroxisome | - | I2H0P2_TETBL or I2GWT9_TETBL | -
isocitrate dehydrogenase (NADP+), peroxisomal (No1) | 4.7646e-06 prot_I2H0P2 [cytoplasm] + pmet_r_0661 [peroxisome] → 2-oxoglutarate [peroxisome] + CO2 [peroxisome] + NADPH [peroxisome] | several | - | I2H0P2_TETBL | -
aspartate transaminase (No1) | 2-oxoglutarate [peroxisome] + L-aspartate [peroxisome] + 8.6266e-07 prot_I2H048 [cytoplasm] → L-glutamate [peroxisome] + oxaloacetate [peroxisome] | several | - | I2H048_TETBL | -
tyrosine transaminase (No1) | 3-(4-hydroxyphenyl)pyruvate [peroxisome] + L-glutamate [peroxisome] + 1.9841e-05 prot_I2H048 [cytoplasm] → 2-oxoglutarate [peroxisome] + L-tyrosine [peroxisome] | several | - | I2H048_TETBL | -
L-erythro-4-hydroxyglutamate:2-oxoglutarate aminotransferase (No1) | 2-oxoglutarate [peroxisome] + erythro-4-hydroxy-L-glutamic acid [peroxisome] + 8.6266e-07 prot_I2H048 [cytoplasm] → 4-hydroxy-2-oxoglutarate [peroxisome] + L-glutamate [peroxisome] | several | - | I2H048_TETBL | -
aspartate transaminase (reversible) (No1) | L-glutamate [peroxisome] + oxaloacetate [peroxisome] + 4.8393e-07 prot_I2H048 [cytoplasm] → 2-oxoglutarate [peroxisome] + L-aspartate [peroxisome] | several | - | I2H048_TETBL | -
citrate synthase, peroxisomal | acetyl-CoA + H2O + oxaloacetate → citrate + CoA + H+ | peroxisome | 2.3.3.16 | I2H3H6_TETBL | -
isocitrate dehydrogenase (NADP+), peroxisomal (No2) | 4.7646e-06 prot_I2GWT9 [cytoplasm] + pmet_r_0661 [peroxisome] → 2-oxoglutarate [peroxisome] + CO2 [peroxisome] + NADPH [peroxisome] | several | - | I2GWT9_TETBL | -
L-hydroxyproline reductase (NADP) (No1) | 1-pyrroline-3-hydroxy-5-carboxylic acid + 2 H+ + NADPH + 4.0026e-07 prot_I2H626 → L-proline + NADP(+) | cytoplasm | - | I2H626_TETBL | -
L-threonine deaminase (No1) | L-threonine [mitochondrion] + 9.6787e-07 prot_I2H1Q1 [cytoplasm] → 2-oxobutanoate [mitochondrion] + ammonium [mitochondrion] | several | - | I2H1Q1_TETBL | -
pyrroline-5-carboxylate reductase (No1) | 1-pyrroline-5-carboxylate + 2 H+ + NADPH + 4.0026e-07 prot_I2H626 → L-proline + NADP(+) | cytoplasm | - | I2H626_TETBL | -
citrate to cis-aconitate(3-), cytoplasmic (arm) | citrate → pmet_r_0303 | cytoplasm | - | I2H0B0_TETBL or I2H9K6_TETBL | -
citrate to cis-aconitate(3-), cytoplasmic (No1) | 1.382e-10 prot_I2H0B0 + pmet_r_0303 → cis-aconitate + H2O | cytoplasm | - | I2H0B0_TETBL | -
cis-aconitate(3-) to isocitrate (arm) | cis-aconitate + H2O → pmet_r_2305 | cytoplasm | - | I2H0B0_TETBL or I2H9K6_TETBL | -
cis-aconitate(3-) to isocitrate (No1) | 1.382e-10 prot_I2H0B0 + pmet_r_2305 → isocitrate | cytoplasm | - | I2H0B0_TETBL | -
cis-aconitate(3-) to isocitrate (reversible) (arm) | isocitrate → pmet_r_2305_REV | cytoplasm | - | I2H0B0_TETBL or I2H9K6_TETBL | -
cis-aconitate(3-) to isocitrate (reversible) (No1) | 1.382e-10 prot_I2H0B0 + pmet_r_2305_REV → cis-aconitate + H2O | cytoplasm | - | I2H0B0_TETBL | -
citrate to cis-aconitate(3-), cytoplasmic (reversible) (arm) | cis-aconitate + H2O → pmet_r_0303_REV | cytoplasm | - | I2H0B0_TETBL or I2H9K6_TETBL | -
citrate to cis-aconitate(3-), cytoplasmic (reversible) (No1) | 1.382e-10 prot_I2H0B0 + pmet_r_0303_REV → citrate | cytoplasm | - | I2H0B0_TETBL | -
citrate to cis-aconitate(3-), cytoplasmic (reversible) (No2) | 1.382e-10 prot_I2H9K6 + pmet_r_0303_REV → citrate | cytoplasm | - | I2H9K6_TETBL | -
cis-aconitate(3-) to isocitrate (reversible) (No2) | 1.382e-10 prot_I2H9K6 + pmet_r_2305_REV → cis-aconitate + H2O | cytoplasm | - | I2H9K6_TETBL | -
cis-aconitate(3-) to isocitrate (No2) | 1.382e-10 prot_I2H9K6 + pmet_r_2305 → isocitrate | cytoplasm | - | I2H9K6_TETBL | -
citrate to cis-aconitate(3-), cytoplasmic (No2) | 1.382e-10 prot_I2H9K6 + pmet_r_0303 → cis-aconitate + H2O | cytoplasm | - | I2H9K6_TETBL | -
glycine hydroxymethyltransferase (arm) | L-serine + THF → pmet_r_0503 | mitochondrion | - | I2H674_TETBL or I2H7C5_TETBL or I2H300_TETBL | -
glycine hydroxymethyltransferase (No1) | 1.8519e-05 prot_I2H674 [cytoplasm] + pmet_r_0503 [mitochondrion] → 5,10-methylenetetrahydrofolate [mitochondrion] + H2O [mitochondrion] + L-glycine [mitochondrion] | several | - | I2H674_TETBL | -
glycine hydroxymethyltransferase (reversible) (arm) | 5,10-methylenetetrahydrofolate + H2O + L-glycine → pmet_r_0503_REV | mitochondrion | - | I2H674_TETBL or I2H7C5_TETBL or I2H300_TETBL | -
glycine hydroxymethyltransferase (reversible) (No1) | 1.7581e-05 prot_I2H674 [cytoplasm] + pmet_r_0503_REV [mitochondrion] → L-serine [mitochondrion] + THF [mitochondrion] | several | - | I2H674_TETBL | -
glycine hydroxymethyltransferase (reversible) (No2) | 1.7581e-05 prot_I2H7C5 [cytoplasm] + pmet_r_0503_REV [mitochondrion] → L-serine [mitochondrion] + THF [mitochondrion] | several | - | I2H7C5_TETBL | -
glycine hydroxymethyltransferase (reversible) (No3) | 1.7581e-05 prot_I2H300 [cytoplasm] + pmet_r_0503_REV [mitochondrion] → L-serine [mitochondrion] + THF [mitochondrion] | several | - | I2H300_TETBL | -
glycine hydroxymethyltransferase (No2) | 1.8519e-05 prot_I2H7C5 [cytoplasm] + pmet_r_0503 [mitochondrion] → 5,10-methylenetetrahydrofolate [mitochondrion] + H2O [mitochondrion] + L-glycine [mitochondrion] | several | - | I2H7C5_TETBL | -
glycine hydroxymethyltransferase (No3) | 1.8519e-05 prot_I2H300 [cytoplasm] + pmet_r_0503 [mitochondrion] → 5,10-methylenetetrahydrofolate [mitochondrion] + H2O [mitochondrion] + L-glycine [mitochondrion] | several | - | I2H300_TETBL | -